Ribosome 30S subunit in Rhodovastum atsumiense G2-11

Genome GCF_937425535.1 (Alphaproteobacteria); 21 of 21 orthologous groups present.

- RpsA, Ribosomal protein S1 (COG0539): NBY65_RS08705 (WP_150042475.1, 578 aa)
- RpsB, Ribosomal protein S2 (COG0052): NBY65_RS01960 (WP_150039095.1, 264 aa)
- RpsC, Ribosomal protein S3 (COG0092): NBY65_RS14395 (WP_150040702.1, 225 aa)
- RpsD, Ribosomal protein S4 or related protein (COG0522): NBY65_RS27565 (WP_150038778.1, 205 aa)
- RpsE, Ribosomal protein S5 (COG0098): NBY65_RS14450 (WP_150040712.1, 203 aa)
- RpsF, Ribosomal protein S6 (COG0360): NBY65_RS13905 (WP_150040614.1, 173 aa)
- RpsG, Ribosomal protein S7 (COG0049): NBY65_RS14350 (WP_150040695.1, 158 aa)
- RpsH, Ribosomal protein S8 (COG0096): NBY65_RS14435 (WP_150040709.1, 132 aa)
- RpsI, Ribosomal protein S9 (COG0103): NBY65_RS04970 (WP_150045351.1, 163 aa)
- RpsJ, Ribosomal protein S10 (COG0051): NBY65_RS14360 (WP_048860021.1, 102 aa)
- RpsK, Ribosomal protein S11 (COG0100): NBY65_RS14480 (WP_150040718.1, 132 aa)
- RpsL, Ribosomal protein S12 (COG0048): NBY65_RS14345 (WP_150040694.1, 123 aa)
- RpsM, Ribosomal protein S13 (COG0099): NBY65_RS14475 (WP_150040717.1, 125 aa)
- RpsN, Ribosomal protein S14 (COG0199): NBY65_RS14430 (WP_150040708.1, 101 aa)
- RpsO, Ribosomal protein S15P/S13E (COG0184): NBY65_RS13170 (WP_150042859.1, 89 aa)
- RpsP, Ribosomal protein S16 (COG0228): NBY65_RS22990 (WP_150044531.1, 110 aa)
- RpsQ, Ribosomal protein S17 (COG0186): NBY65_RS14410 (WP_150040705.1, 91 aa)
- RpsR, Ribosomal protein S18 (COG0238): NBY65_RS13900 (WP_150040613.1, 91 aa)
- RpsS, Ribosomal protein S19 (COG0185): NBY65_RS14385 (WP_150040700.1, 92 aa)
- RpsT, Ribosomal protein S20 (COG0268): NBY65_RS08955 (WP_150045445.1, 89 aa)
- RpsU, Ribosomal protein S21 (COG0828): NBY65_RS28595 (WP_150045119.1, 67 aa)
